# One carbon pool by folate - Starkeya sp. ORNL1
KEGG pathway star00670
Organism: Starkeya sp. ORNL1 (Prokaryotes > Bacteria > Alphaproteobacteria > Starkeya)
Derived from the reference map by orthology, which does not show that the pathway is active here.
Class: Metabolism > Metabolism of cofactors and vitamins

C1-unit interconversion, prokaryotes (module M00140, complete in this genome):
1) Tetrahydrofolate <=> 5,10-Methylenetetrahydrofolate. 5,10-Methylenetetrahydrofolate + Glycine + H2O <=> Tetrahydrofolate + L-Serine (R00945, EC 2.1.2.1). Catalysed by glycine hydroxymethyltransferase: G3545_02815.
2) 5,10-Methylenetetrahydrofolate <=> 5,10-Methenyltetrahydrofolate. 5,10-Methylenetetrahydrofolate + NADP+ <=> 5,10-Methenyltetrahydrofolate + NADPH (R01220, EC 1.5.1.5). Catalysed by methylenetetrahydrofolate dehydrogenase (NADP+) / methenyltetrahydrofolate cyclohydrolase: folD (G3545_13100).
3) 5,10-Methenyltetrahydrofolate <=> 10-Formyltetrahydrofolate. 5,10-Methenyltetrahydrofolate + H2O <=> 10-Formyltetrahydrofolate + H+ (R01655, EC 3.5.4.9). Catalysed by methylenetetrahydrofolate dehydrogenase (NADP+) / methenyltetrahydrofolate cyclohydrolase: folD.
4) 10-Formyltetrahydrofolate <=> Tetrahydrofolate. Tetrahydrofolate + Formate + ATP <=> ADP + Orthophosphate + 10-Formyltetrahydrofolate (R00943, EC 6.3.4.3). Catalysed by formate--tetrahydrofolate ligase: G3545_01470.

Further reactions:
* 5-Methyltetrahydrofolate <=> Tetrahydrofolate. 5-Methyltetrahydrofolate + L-Homocysteine <=> Tetrahydrofolate + L-Methionine (R00946, EC 2.1.1.13). Catalysed by 5-methyltetrahydrofolate--homocysteine methyltransferase: metH (G3545_00170).
* Tetrahydrofolate <=> 5,10-Methylenetetrahydrofolate. [Protein]-S8-aminomethyldihydrolipoyllysine + Tetrahydrofolate <=> Dihydrolipoylprotein + 5,10-Methylenetetrahydrofolate + Ammonia (R04125, EC 2.1.2.10). Catalysed by glycine cleavage system T protein (aminomethyltransferase): gcvT (G3545_12880).
* 5,10-Methylenetetrahydrofolate <=> Dihydrofolate. dUMP + 5,10-Methylenetetrahydrofolate <=> Dihydrofolate + dTMP (R02101, EC 2.1.1.45). Catalysed by thymidylate synthase: G3545_24120.
* Dihydrofolate <=> Tetrahydrofolate. Tetrahydrofolate + NAD+ <=> Dihydrofolate + NADH + H+ (R00936, EC 1.5.1.3). Catalysed by dihydrofolate reductase: G3545_24145.
* Dihydrofolate <=> Tetrahydrofolate. Tetrahydrofolate + NADP+ <=> Dihydrofolate + NADPH + H+ (R00939, EC 1.5.1.3). Catalysed by dihydrofolate reductase: G3545_24145.
* 5,10-Methylenetetrahydrofolate => 5-Methyltetrahydrofolate. 5-Methyltetrahydrofolate + NAD+ <=> 5,10-Methylenetetrahydrofolate + NADH + H+ (R07168, EC 1.5.1.54). Catalysed by methylenetetrahydrofolate reductase (NADH): metF (G3545_00160).
* 5,10-Methenyltetrahydrofolate => Folinic acid. Folinic acid <=> 5,10-Methenyltetrahydrofolate + H2O (R02300, EC 2.1.2.10). Catalysed by glycine cleavage system T protein (aminomethyltransferase): gcvT.
* Folinic acid => 5,10-Methenyltetrahydrofolate. ATP + Folinic acid + H+ <=> ADP + Orthophosphate + 5,10-Methenyltetrahydrofolate (R02301, EC 6.3.3.2). Catalysed by 5-formyltetrahydrofolate cyclo-ligase: G3545_24315.
* 5,10-Methenyltetrahydrofolate => Tetrahydrofolate. 5'-Phosphoribosylglycinamide + 5,10-Methenyltetrahydrofolate + H2O <=> 5'-Phosphoribosyl-N-formylglycinamide + Tetrahydrofolate (R04326, EC 2.1.2.2). Catalysed by phosphoribosylglycinamide formyltransferase 1: G3545_05930.
* 10-Formyltetrahydrofolate => Tetrahydrofolate. 10-Formyltetrahydrofolate + H2O <=> Formate + Tetrahydrofolate (R00944, EC 3.5.1.10). Catalysed by formyltetrahydrofolate deformylase: purU (G3545_13095).
* 10-Formyltetrahydrofolate => Tetrahydrofolate. L-Methionyl-tRNA + 10-Formyltetrahydrofolate <=> Tetrahydrofolate + N-Formylmethionyl-tRNA (R03940, EC 2.1.2.9). Catalysed by methionyl-tRNA formyltransferase: G3545_14970, G3545_16635.
* 10-Formyltetrahydrofolate <=> Tetrahydrofolate. 10-Formyltetrahydrofolate + 5'-Phosphoribosylglycinamide <=> Tetrahydrofolate + 5'-Phosphoribosyl-N-formylglycinamide (R04325, EC 2.1.2.2). Catalysed by phosphoribosylglycinamide formyltransferase 1: G3545_05930.
* 10-Formyltetrahydrofolate <=> Tetrahydrofolate. 10-Formyltetrahydrofolate + 1-(5'-Phosphoribosyl)-5-amino-4-imidazolecarboxamide <=> Tetrahydrofolate + 1-(5'-Phosphoribosyl)-5-formamido-4-imidazolecarboxamide (R04560, EC 2.1.2.3). Catalysed by phosphoribosylaminoimidazolecarboxamide formyltransferase / IMP cyclohydrolase: purH (G3545_25145).
* Folate => Tetrahydrofolate. Tetrahydrofolate + 2 NAD+ <=> Folate + 2 NADH + 2 H+ (R00937, EC 1.5.1.3). Catalysed by dihydrofolate reductase: G3545_24145.
* Folate => Tetrahydrofolate. Tetrahydrofolate + 2 NADP+ <=> Folate + 2 NADPH + 2 H+ (R00940, EC 1.5.1.3). Catalysed by dihydrofolate reductase: G3545_24145.
* Folate <=> Dihydrofolate. Dihydrofolate + NAD+ <=> Folate + NADH + H+ (R02235, EC 1.5.1.3). Catalysed by dihydrofolate reductase: G3545_24145.
* Folate <=> Dihydrofolate. Dihydrofolate + NADP+ <=> Folate + NADPH + H+ (R02236, EC 1.5.1.3). Catalysed by dihydrofolate reductase: G3545_24145.

Modules complete in this genome:
* Tetrahydrofolate biosynthesis, GTP => THF (M00126)
* Methionine degradation (M00035)
* C1-unit interconversion, prokaryotes (M00140)
* Cysteine biosynthesis, homocysteine + serine => cysteine (M00338)
* Betaine biosynthesis, choline => betaine (M00555)
* Glycine cleavage system (M00621)
